Organism: Fusarium verticillioides 7600. Proteins placed by automatic annotation (unreviewed entries).

Member: ferredoxin:protochlorophyllide reductase (ATP-dependent) (EC 1.3.7.7). Genes: chlB (F2YGJ7)
  chlorophyllide a + oxidized 2[4Fe-4S]-[ferredoxin] + 2 ADP + 2 phosphate = protochlorophyllide a + reduced 2[4Fe-4S]-[ferredoxin] + 2 ATP + 2 H2O [RHEA:28202]
Other members. Genes: chlN (F2YGK6)

Pathway: chlorophyll biosynthesis (light-independent) (porphyrin-containing compound metabolism) in Fusarium verticillioides 7600.
